# Protein modification > lipidation > glycophosphatidylinositol (GPI) anchor addition > GPI pre-assembly > GPI N-acetylglucosamine transferase complex > component PIG-C

Organism: Vaccinium macrocarpon
Source: MapMan bin assignment (PLAZA 5.0)

Genes assigned to this bin (1):
- vmacro03555

Identifier: 18.3.4.1.1.2
Parent bin: Protein modification > lipidation > glycophosphatidylinositol (GPI) anchor addition > GPI pre-assembly > GPI N-acetylglucosamine transferase complex
